1,4-dihydroxy-2-naphthoate biosynthesis in Aquibacillus halophilus

Class: Quinol/quinone metabolism. Proteins placed by automatic annotation (unreviewed entries).

Sub-pathway: 1,4-dihydroxy-2-naphthoate from chorismate
Step 1 of 7: isochorismate synthase (EC 5.4.4.2). Genes: menF (GH741_19200, A0A6A8DHS2)
  chorismate = isochorismate [RHEA:18985]
Step 2 of 7: 2-succinyl-5-enolpyruvyl-6-hydroxy-3-cyclohexene-1-carboxylic-acid synthase (EC 2.2.1.9). Genes: menD (GH741_19205, A0A6A8DLV0)
  isochorismate + 2-oxoglutarate + H(+) = 5-enolpyruvoyl-6-hydroxy-2-succinyl-cyclohex-3-ene-1-carboxylate + CO2 [RHEA:25593]
Step 3 of 7: 2-succinyl-6-hydroxy-2,4-cyclohexadiene-1-carboxylate synthase (EC 4.2.99.20). Genes: menH (GH741_19210, A0A6A8DU92)
  5-enolpyruvoyl-6-hydroxy-2-succinyl-cyclohex-3-ene-1-carboxylate = (1R,6R)-6-hydroxy-2-succinyl-cyclohexa-2,4-diene-1-carboxylate + pyruvate [RHEA:25597]
Step 4 of 7: o-succinylbenzoate synthase (EC 4.2.1.113). Genes: menC (GH741_15305, A0A6A8DJT1)
  (1R,6R)-6-hydroxy-2-succinyl-cyclohexa-2,4-diene-1-carboxylate = 2-succinylbenzoate + H2O [RHEA:10196]
Step 5 of 7: o-succinylbenzoate--CoA ligase (EC 6.2.1.26). Genes: menE (GH741_19220, A0A6A8DGJ8)
  2-succinylbenzoate + ATP + CoA = 2-succinylbenzoyl-CoA + AMP + diphosphate [RHEA:17009]
Step 6 of 7: 1,4-dihydroxy-2-naphthoyl-CoA synthase (EC 4.1.3.36). Genes: menB (GH741_19215, A0A6A8DGI5)
  2-succinylbenzoyl-CoA + H(+) = 1,4-dihydroxy-2-naphthoyl-CoA + H2O [RHEA:26562]
